EMBL GEMs Amycolatopsis marina CGMCC 4 3568: Galactose metabolism
Organism: Amycolatopsis marina CGMCC 4 3568
3 reactions and 2 genes.
The model file names no subsystems; reactions are grouped by the subsystem or pathway that their identifiers have in BiGG, VMH, KEGG or MetaCyc, so a group may be only a fragment of its pathway.

- Alpha-D-Galactose 1-phosphate + H+ + UTP ⇌ Diphosphate + UDPgalactose in the cytosol. Galactose 1 phosphate uridylyltransferase (EC 2.7.7.64), encoded by WP_091675039.1.
- H2O + Tryptophanyl-beta-D-glucuronide → D-Glucuronate + H+ + L-Tryptophan in the cytosol. Beta-glucuronidase (tryptophanyl), encoded by WP_091669528.1.
- L-Tryptophan + UDP-D-glucuronate ⇌ UDP + Tryptophanyl-beta-D-glucuronide in the cytosol. Glucuronosyltransferase (tryptophanyl), no gene assigned.